Lipoprotein biosynthesis (diacylglyceryl transfer) in Saccharicrinis carchari

Class: Protein modification. Proteins placed by automatic annotation (unreviewed entries).

Member: phosphatidylglycerol--prolipoprotein diacylglyceryl transferase (EC 2.5.1.145). Genes: lgt (SAMN06265379_10739, A0A521E0D7)
  L-cysteinyl-[prolipoprotein] + a 1,2-diacyl-sn-glycero-3-phospho-(1'-sn-glycerol) = an S-1,2-diacyl-sn-glyceryl-L-cysteinyl-[prolipoprotein] + sn-glycerol 1-phosphate + H(+) [RHEA:56712]
